Glycine and Serine Metabolism in Vibrio scophthalmi VS 12
Subsystem of EMBL GEMs Vibrio scophthalmi VS 12, a genome-scale metabolic model of Vibrio scophthalmi VS 12. It holds 11 reactions and 14 genes.
The model file names no subsystems; reactions are grouped by the subsystem or pathway that their identifiers have in BiGG, VMH, KEGG or MetaCyc, so a group may be only a fragment of its pathway.

reaction | equation | compartment | EC | gene rule | PMID
DSERDHr: D-serine dehydrogenase | Nicotinamide adenine dinucleotide phosphate + D-Serine <=> 2-Aminomalonate semialdehyde + H+ + Nicotinamide adenine dinucleotide phosphate - reduced | cytosol | - | RJD38_RS01130 [WP_065430589_1] | -
LSERDHr: L-serine dehydrogenase | Nicotinamide adenine dinucleotide phosphate + L-Serine <=> 2-Aminomalonate semialdehyde + H+ + Nicotinamide adenine dinucleotide phosphate - reduced | cytosol | 1.1.1.276 | RJD38_RS12245 [WP_005596055_1] or RJD38_RS01130 [WP_065430589_1] | -
GLYCK2: Glycerate kinase | ATP + (R)-Glycerate => D-Glycerate 2-phosphate + ADP + H+ | cytosol | 2.7.1.31 | WP_009385687.1 | -
PGCD: Phosphoglycerate dehydrogenase | 3-Phospho-D-glycerate + Nicotinamide adenine dinucleotide => 3-Phosphohydroxypyruvate + H+ + Nicotinamide adenine dinucleotide - reduced | cytosol | 1.1.1.95 | serA [WP_005593031_1] | -
PSERT: Phosphoserine transaminase | 3-Phosphohydroxypyruvate + L-Glutamate => 2-Oxoglutarate + O-Phospho-L-serine | cytosol | 2.6.1.52 | serC [WP_065430288_1] | -
PSP_L: Phosphoserine phosphatase (L-serine) | H2O + O-Phospho-L-serine => Phosphate + L-Serine | cytosol | 3.1.3.3 | WP_065431393.1 | -
GHMT2r: Glycine hydroxymethyltransferase, reversible | L-Serine + 5,6,7,8-Tetrahydrofolate <=> Glycine + H2O + 5,10-Methylenetetrahydrofolate | cytosol | 2.1.2.1 | WP_009387634.1 | -
GLYAT: Glycine C-acetyltransferase | Acetyl-CoA + Glycine <=> L-2-Amino-3-oxobutanoate + Coenzyme A | cytosol | 2.3.1.37 | WP_065431573.1 | -
SERD_L: L-serine deaminase | L-Serine => Ammonium + Pyruvate | cytosol | 4.3.1.19 | RJD38_RS13060 [WP_005598757_1] or WP_065429600.1 or WP_065431540.1 or WP_083181656.1 | -
PSP_Lpp: Phospho-L-serine phosphatase (periplasmic) | H2O + O-Phospho-L-serine => Phosphate + L-Serine | periplasm | 3.1.3.3 | WP_065430020.1 | -
THRD: L-threonine dehydrogenase | Nicotinamide adenine dinucleotide + L-Threonine => L-2-Amino-3-oxobutanoate + H+ + Nicotinamide adenine dinucleotide - reduced | cytosol | 1.1.1.103 | WP_005597855.1 | -

Genes: RJD38_RS01130, WP_009387634.1, WP_065431573.1, WP_009385687.1, RJD38_RS12245, serA, serC, WP_065431393.1, WP_065430020.1, RJD38_RS13060, WP_065429600.1, WP_065431540.1, WP_083181656.1, WP_005597855.1